# Glycerolipid metabolism - Comamonas thiooxydans
KEGG pathway ctt00561
Organism: Comamonas thiooxydans (Prokaryotes > Bacteria > Betaproteobacteria > Comamonas)
Derived from the reference map by orthology, which does not show that the pathway is active here.
Class: Metabolism > Lipid metabolism

## Reactions
1-Acyl-sn-glycerol 3-phosphate => Phosphatidate. Phosphatidate + CoA <=> 1-Acyl-sn-glycerol 3-phosphate + Acyl-CoA (R02241, EC 2.3.1.51). Catalysed by 1-acyl-sn-glycerol-3-phosphate acyltransferase: CtCNB1_3978, CtCNB1_4238.
Glycerol => sn-Glycerol 3-phosphate. ATP + Glycerol <=> ADP + sn-Glycerol 3-phosphate (R00847, EC 2.7.1.30). Catalysed by glycerol kinase: CtCNB1_4447.
Acyl phosphate + sn-Glycerol 3-phosphate => 1-Acyl-sn-glycerol 3-phosphate. Acyl phosphate + sn-Glycerol 3-phosphate <=> 1-Acyl-sn-glycerol 3-phosphate + Orthophosphate (R12241, EC 2.3.1.275). Catalysed by acyl phosphate:glycerol-3-phosphate acyltransferase: CtCNB1_1752.
1,2-Diacyl-sn-glycerol => Phosphatidate. ATP + 1,2-Diacyl-sn-glycerol <=> ADP + Phosphatidate (R02240, EC 2.7.1.107). Catalysed by diacylglycerol kinase (ATP): CtCNB1_1652, CtCNB1_2480.
D-Glyceraldehyde <=> D-Glycerate. D-Glyceraldehyde + NAD+ + H2O <=> D-Glycerate + NADH + H+ (R01752, EC 1.2.1.3). Catalysed by aldehyde dehydrogenase (NAD+): CtCNB1_0198.
D-Glycerate => 2-Phospho-D-glycerate. D-Glycerate + ATP <=> 2-Phospho-D-glycerate + ADP (R08572, EC 2.7.1.165). Catalysed by glycerate 2-kinase: CtCNB1_3712.
Acyl-[acyl-carrier protein] => Acyl phosphate. Acyl-[acyl-carrier protein] + Orthophosphate <=> Acyl phosphate + Acyl-carrier protein (R12240, EC 2.3.1.274). Catalysed by phosphate acyltransferase: CtCNB1_0969.
